Methionine Metabolism in Tenacibaculum maritimum NBRC 15946 NCIMB 2154
Subsystem of EMBL GEMs Tenacibaculum maritimum NBRC 15946 NCIMB 2154, a genome-scale metabolic model of Tenacibaculum maritimum NBRC 15946 NCIMB 2154. It holds 19 reactions and 18 genes.
The model file names no subsystems; reactions are grouped by the subsystem or pathway that their identifiers have in BiGG, VMH, KEGG or MetaCyc, so a group may be only a fragment of its pathway.

1. Homoserine O trans acetylase, EC 2.3.1.31
   Acetyl-CoA + L-Homoserine ⇌ CoA + O Acetyl L homoserine  (cytosol)
   Genes: WP_024741295.1

2. O acetylhomoserine  thiol  lyase, EC 2.5.1.49
   Hydrogen sulfide + O Acetyl L homoserine → Acetate + H+ + L-Homocysteine  (cytosol)
   Genes: WP_024740188.1 or WP_024741295.1

3. Adenosylhomocysteinase, EC 3.3.1.1
   S-Adenosyl-L-homocysteine + H2O ⇌ Adenosine + L-Homocysteine  (cytosol)
   Genes: WP_024742224.1

4. Cystathionine beta synthase, EC 4.2.1.22
   L-Homocysteine + L-Serine → L-Cystathionine + H2O  (cytosol)
   Genes: WP_024740502.1 or WP_024740505.1

5. Cystathionine g lyase, EC 4.4.1.1
   L-Cystathionine + H2O → 2-Oxobutanoate + L-Cysteine + Ammonium  (cytosol)
   Genes: WP_024740188.1

6. Metb1, EC 2.5.1.48
   L-Cysteine + O Acetyl L homoserine → Acetate + L-Cystathionine + H+  (cytosol)
   Genes: WP_024740188.1

7. O-succinylhomoserine lyase (L-cysteine), EC 2.5.1.48
   L-Cysteine + O-Succinyl-L-homoserine → L-Cystathionine + H+ + Succinate  (cytosol)
   Genes: WP_024740188.1 or WP_024741295.1 or (WP_024740188.1 and WP_024741293.1)

8. Methionine synthase, EC 2.1.1.13
   5-Methyltetrahydrofolate + L-Homocysteine → H+ + L-Methionine + 5,6,7,8-Tetrahydrofolate  (cytosol)
   Genes: WP_024741010.1 or WP_024741278.1

9. Methionine adenosyltransferase, EC 2.5.1.6
   ATP + H2O + L-Methionine → S-Adenosyl-L-methionine + Phosphate + Diphosphate  (cytosol)
   Genes: WP_024741296.1

10. Cytosine 5 methyltransferase, EC 2.1.1.37
   S-Adenosyl-L-methionine + Cytosine ⇌ S-Adenosyl-L-homocysteine + H+ + 5-Methylcytosine  (cytosol)

11. Methionine g lyase, EC 4.4.1.11
   H2O + L-Methionine → 2-Oxobutanoate + Ammonium + Methanethiol  (cytosol)
   Genes: WP_024741293.1

12. Methionine oxidation (spontaneous)
   Hydrogen peroxide + L-Methionine → H2O + L-Methionine Sulfoxide  (cytosol)
   Genes: none (spontaneous)

13. L-methionine-S-oxide reductase, EC 1.8.4.14
   L-Methionine Sulfoxide + Reduced thioredoxin → H2O + L-Methionine + Oxidized thioredoxin  (cytosol)
   Genes: WP_024741270.1 or WP_024742106.1 or (WP_024740113.1 and WP_024741097.1) or (WP_024740113.1 and WP_024741276.1) or (WP_024740805.1 and WP_024741097.1) or (WP_024740805.1 and WP_024741276.1)

14. Methionine oxidation 2 (spontaneous)
   Hydrogen peroxide + L-Methionine → H2O + L-methionine-R-sulfoxide  (cytosol)
   Genes: none (spontaneous)

15. L-methionine-R-sulfoxide reductase, EC 1.8.4.14
   L-methionine-R-sulfoxide + Reduced thioredoxin → H2O + L-Methionine + Oxidized thioredoxin  (cytosol)
   Genes: WP_024739895.1 or WP_024741270.1 or (WP_024741097.1 and WP_024741368.1) or (WP_024741097.1 and WP_024742105.1) or (WP_024741276.1 and WP_024741368.1) or (WP_024741276.1 and WP_024742105.1)

16. METS, EC 2.1.1.13
   5-Methyltetrahydrofolate + L-Homocysteine → L-Methionine + 5,6,7,8-Tetrahydrofolate  (cytosol)
   Genes: WP_024741010.1 or WP_024741278.1

17. Homoserine O-succinyltransferase, EC 2.3.1.46
   L-Homoserine + Succinyl-CoA → CoA + O-Succinyl-L-homoserine  (cytosol)

18. O-succinylhomoserine lyase (H2S), EC 2.5.1.48
   Hydrogen sulfide + O-Succinyl-L-homoserine → H+ + L-Homocysteine + Succinate  (cytosol)
   Genes: WP_024740188.1 or WP_024741295.1

19. O succinylhomoserine lyase  elimination   reversible, EC 4.2.99.9
   H2O + O-Succinyl-L-homoserine → 2-Oxobutanoate + H+ + Ammonium + Succinate  (cytosol)
   Genes: WP_024740188.1 or (WP_024740188.1 and WP_024741293.1)

Genes: WP_024742224.1, WP_024740188.1, WP_024741295.1, WP_024740502.1, WP_024740505.1, WP_024741296.1, WP_024741293.1, WP_024741010.1, WP_024741278.1, WP_024741270.1, WP_024742106.1, WP_024740113.1, WP_024741097.1, WP_024741276.1, WP_024740805.1, WP_024739895.1, WP_024741368.1, WP_024742105.1